Siroheme biosynthesis in Bilifractor porci

Class: Porphyrin-containing compound metabolism. Proteins placed by automatic annotation (unreviewed entries).

Sub-pathway: sirohydrochlorin from precorrin-2
Step 1 of 1: precorrin-2 dehydrogenase (EC 1.3.1.76). Genes: FYJ60_00945 (A0A7X2TMW8)
  precorrin-2 + NAD(+) = sirohydrochlorin + NADH + 2 H(+) [RHEA:15613]
